A KEGG organism pathway
Organism: Burkholderia sp. YI23 (Prokaryotes > Bacteria > Betaproteobacteria > Burkholderia)
The steps and any description are KEGG's general ones. This genome's genes are matched to them by orthology.

[Reaction sequence 1]
(1) D-Fructose 6-phosphate => D-Glucosamine 6-phosphate. L-Glutamine + D-Fructose 6-phosphate <=> L-Glutamate + D-Glucosamine 6-phosphate (R00768, EC 2.6.1.16). Catalysed by glutamine---fructose-6-phosphate transaminase (isomerizing): BYI23_A025550, BYI23_A002300.
(2) D-Glucosamine 6-phosphate <=> alpha-D-Glucosamine 1-phosphate. alpha-D-Glucosamine 1-phosphate <=> D-Glucosamine 6-phosphate (R02060, EC 5.4.2.10). Catalysed by phosphoglucosamine mutase: BYI23_A018590.
(3) alpha-D-Glucosamine 1-phosphate => N-Acetyl-alpha-D-glucosamine 1-phosphate. Acetyl-CoA + alpha-D-Glucosamine 1-phosphate <=> CoA + N-Acetyl-alpha-D-glucosamine 1-phosphate (R05332, EC 2.3.1.157). Catalysed by bifunctional UDP-N-acetylglucosamine pyrophosphorylase / glucosamine-1-phosphate N-acetyltransferase: BYI23_A025560.
(4) N-Acetyl-alpha-D-glucosamine 1-phosphate => UDP-N-acetyl-alpha-D-glucosamine. UTP + N-Acetyl-alpha-D-glucosamine 1-phosphate <=> Diphosphate + UDP-N-acetyl-alpha-D-glucosamine (R00416, EC 2.7.7.23). Catalysed by bifunctional UDP-N-acetylglucosamine pyrophosphorylase / glucosamine-1-phosphate N-acetyltransferase: BYI23_A025560.
(5) UDP-N-acetyl-alpha-D-glucosamine => UDP-N-acetyl-3-(1-carboxyvinyl)-D-glucosamine. Phosphoenolpyruvate + UDP-N-acetyl-alpha-D-glucosamine <=> UDP-N-acetyl-3-(1-carboxyvinyl)-D-glucosamine + Orthophosphate (R00660, EC 2.5.1.7). Catalysed by UDP-N-acetylglucosamine 1-carboxyvinyltransferase: BYI23_A023740.
(6) UDP-N-acetyl-3-(1-carboxyvinyl)-D-glucosamine => UDP-N-acetylmuramate. UDP-N-acetylmuramate + NAD+ <=> UDP-N-acetyl-3-(1-carboxyvinyl)-D-glucosamine + NADH + H+ (R03191, EC 1.3.1.98). Catalysed by UDP-N-acetylmuramate dehydrogenase: BYI23_A021380. Alternatively: UDP-N-acetylmuramate + NADP+ <=> UDP-N-acetyl-3-(1-carboxyvinyl)-D-glucosamine + NADPH + H+ (R03192, EC 1.3.1.98). Catalysed by UDP-N-acetylmuramate dehydrogenase: BYI23_A021380.

[Reaction sequence 2]
(1) alpha-D-Glucose => alpha-D-Glucose 6-phosphate. ATP + alpha-D-Glucose <=> ADP + alpha-D-Glucose 6-phosphate (R01786, EC 2.7.1.2). Catalysed by glucokinase: BYI23_A007240. Alternatively: Polyphosphate + alpha-D-Glucose <=> Polyphosphate + alpha-D-Glucose 6-phosphate (R02189, EC 2.7.1.63). Catalysed by polyphosphate glucokinase: BYI23_B007290.
(2) alpha-D-Glucose 6-phosphate <=> D-Glucose 1-phosphate. D-Glucose 1-phosphate <=> alpha-D-Glucose 6-phosphate (R00959, EC 5.4.2.2). Catalysed by phosphomannomutase / phosphoglucomutase: BYI23_A020350.
(3) D-Glucose 1-phosphate <=> UDP-glucose. UTP + D-Glucose 1-phosphate <=> Diphosphate + UDP-glucose (R00289, EC 2.7.7.9). Catalysed by UTP--glucose-1-phosphate uridylyltransferase: BYI23_A018140.

[Reaction sequence 3]
(1) 1,6-Anhydro-N-acetyl-beta-muramate => N-Acetylmuramic acid 6-phosphate. ATP + 1,6-Anhydro-N-acetyl-beta-muramate + H2O <=> ADP + N-Acetylmuramic acid 6-phosphate (R12755, EC 2.7.1.170). Catalysed by anhydro-N-acetylmuramic acid kinase: BYI23_A003300.
(2) N-Acetylmuramic acid 6-phosphate => N-Acetylmuramate. N-Acetylmuramic acid 6-phosphate + H2O <=> N-Acetylmuramate + Orthophosphate (R11785, EC 3.1.3.105). Catalysed by N-acetyl-D-muramate 6-phosphate phosphatase: BYI23_A019960.
(3) N-Acetylmuramate => N-Acetylmuramic acid alpha-1-phosphate. N-Acetylmuramate + ATP <=> N-Acetylmuramic acid alpha-1-phosphate + ADP (R11024, EC 2.7.1.221). Catalysed by N-acetylmuramate 1-kinase: BYI23_A021880.
(4) N-Acetylmuramic acid alpha-1-phosphate => UDP-N-acetylmuramate. N-Acetylmuramic acid alpha-1-phosphate + UTP <=> UDP-N-acetylmuramate + Diphosphate (R11025, EC 2.7.7.99). Catalysed by N-acetyl-alpha-D-muramate 1-phosphate uridylyltransferase: BYI23_A021890.

[Reaction sequence 4]
(1) D-Fructose 6-phosphate <=> D-Mannose 6-phosphate. D-Mannose 6-phosphate <=> D-Fructose 6-phosphate (R00772, EC 5.3.1.8). Catalysed by mannose-1-phosphate guanylyltransferase / mannose-6-phosphate isomerase: BYI23_A020490.
(2) D-Mannose 6-phosphate <=> D-Mannose 1-phosphate (R01818, EC 5.4.2.8). Catalysed by phosphomannomutase / phosphoglucomutase: BYI23_A020350.
(3) D-Mannose 1-phosphate <=> GDP-mannose. GTP + D-Mannose 1-phosphate <=> Diphosphate + GDP-mannose (R00885, EC 2.7.7.13). Catalysed by mannose-1-phosphate guanylyltransferase / mannose-6-phosphate isomerase: BYI23_A020490.

[Further reactions]
UDP-glucose => UDP-glucuronate. UDP-glucose + H2O + 2 NAD+ <=> UDP-glucuronate + 2 NADH + 2 H+ (R00286, EC 1.1.1.22). Catalysed by UDPglucose 6-dehydrogenase: BYI23_A019820.
UDP-glucose <=> UDP-alpha-D-galactose (R00291, EC 5.1.3.2). Catalysed by UDP-glucose 4-epimerase: BYI23_A020390, BYI23_A020800.
UDP-N-acetyl-alpha-D-glucosamine <=> UDP-N-acetyl-D-galactosamine (R00418, EC 5.1.3.7). Catalysed by UDP-N-acetylglucosamine/UDP-N-acetyl-alpha-D-glucosaminouronate 4-epimerase: BYI23_C011010.
UDP-N-acetyl-alpha-D-glucosamine <=> UDP-N-acetyl-D-mannosamine (R00420, EC 5.1.3.14). Catalysed by UDP-N-acetylglucosamine 2-epimerase (non-hydrolysing): BYI23_D010150.
Chitin => N-Acetyl-D-glucosamine. Chitin + H2O <=> N-Acetyl-D-glucosamine + Chitin (R01206, EC 3.2.1.14). Catalysed by chitinase: BYI23_D012290.
N-Acetyl-D-glucosamine 6-phosphate => D-Glucosamine 6-phosphate. N-Acetyl-D-glucosamine 6-phosphate + H2O <=> D-Glucosamine 6-phosphate + Acetate (R02059, EC 3.5.1.25). Catalysed by N-acetylglucosamine-6-phosphate deacetylase: BYI23_A002290.
N-Acetyl-D-glucosamine => N-Acetyl-D-glucosamine 6-phosphate. Protein N(pi)-phospho-L-histidine + N-Acetyl-D-glucosamine <=> Protein histidine + N-Acetyl-D-glucosamine 6-phosphate (R05199, EC 2.7.1.193). Catalysed by N-acetylglucosamine PTS system EIICBA or EIICB component: BYI23_A002320.
N-Acetyl-D-glucosamine => N-Acetyl-alpha-D-glucosamine 1-phosphate. N-Acetyl-D-glucosamine + ATP <=> N-Acetyl-alpha-D-glucosamine 1-phosphate + ADP (R08968, EC 2.7.1.162, 2.7.1.-). Catalysed by N-acetylmuramate 1-kinase: BYI23_A021880.
D-Glucosamine => D-Glucosamine 6-phosphate. ATP + D-Glucosamine <=> ADP + D-Glucosamine 6-phosphate (R01961, EC 2.7.1.8). Catalysed by glucosamine kinase: BYI23_A001090.
Chitin => Chitobiose. Chitin + H2O <=> Chitobiose + Chitin (R02334, EC 3.2.1.14). Catalysed by chitinase: BYI23_D012290.
Chitobiose => N-Acetyl-D-glucosamine. Chitobiose + H2O <=> 2 N-Acetyl-D-glucosamine (R00022, EC 3.2.1.52). Catalysed by beta-N-acetylhexosaminidase: BYI23_A018890; hexosaminidase: BYI23_A012280.
alpha-D-Glucose 6-phosphate <=> beta-D-Fructose 6-phosphate (R02740, EC 5.3.1.9). Catalysed by glucose-6-phosphate isomerase: BYI23_A012220.
alpha-D-Glucose 6-phosphate <=> D-Fructose 6-phosphate (R13199, EC 5.3.1.9). Catalysed by glucose-6-phosphate isomerase: BYI23_A012220.
D-Glucose 1-phosphate <=> ADP-glucose. ATP + D-Glucose 1-phosphate <=> Diphosphate + ADP-glucose (R00948, EC 2.7.7.27). Catalysed by glucose-1-phosphate adenylyltransferase: BYI23_B007140.
D-Mannose => D-Mannose 6-phosphate. Protein N(pi)-phospho-L-histidine + D-Mannose <=> Protein histidine + D-Mannose 6-phosphate (R02630, EC 2.7.1.191). Catalysed by mannose PTS system EIIA component: BYI23_A001990.
D-Fructose => D-Fructose 6-phosphate. ATP + D-Fructose <=> ADP + D-Fructose 6-phosphate (R00760, EC 2.7.1.4). Catalysed by fructokinase: BYI23_A000620.
D-Glucose => alpha-D-Glucose 6-phosphate. Protein N(pi)-phospho-L-histidine + D-Glucose <=> Protein histidine + alpha-D-Glucose 6-phosphate (R02738, EC 2.7.1.199). Catalysed by glucose PTS system EIICB or EIICBA component: BYI23_D006220.

[Other genes on the map]
BYI23_C001250: dihydrodipicolinate synthetase [K01639; EC 4.1.3.3]
BYI23_C010990: nucleotide sugar dehydrogenase [K02474; EC 1.1.1.136, 1.1.1.-]
BYI23_A011800: glycosyl transferase family 2 [K10012; EC 2.4.2.53]
BYI23_A011770: polysaccharide deacetylase [K13014; EC 3.5.1.-]
BYI23_D010440: putative flavodoxin oxidoreductase [K00523; EC 1.17.1.1]
BYI23_A005640: oxidoreductase FAD/NAD(P)-binding domain protein [K00523; EC 1.17.1.1]

This pathway is Amino sugar and nucleotide sugar metabolism - Burkholderia sp. YI23.
KEGG pathway byi00520
Class: Metabolism > Glycan biosynthesis and metabolism

[Modules complete in this genome]
UDP-Glc biosynthesis, Glc => UDP-Glc (M00549)
UDP-GlcNAc biosynthesis, prokaryotes, Fru-6P => UDP-GlcNAc (M00909)
UDP-MurNAc biosynthesis, Fru-6P => UDP-MurNAc (M00995)
UDP-MurNAc biosynthesis, anhMurNAc => UDP-MurNAc (M00996)
GDP-Man biosynthesis, Fru-6P => GDP-Man (M01000)
